MapMan bin: External stimuli response > symbiont > common symbiotic signalling pathway (CSSP) > transcription factor (NIN)
Species: Chenopodium quinoa
Database: MapMan bin assignment (MapMan store resource 546)
Identifier: 26.10.1.8
Parent bin: External stimuli response > symbiont > common symbiotic signalling pathway (CSSP)

Genes assigned to this bin (9):
aur62007012-ra, aur62007015-ra, aur62012917-ra, aur62019876-ra, aur62027125-ra, aur62032454-ra, aur62036843-ra, aur62040813-ra, aur62044470-ra
